Pathway: Peroxisome - Thermoanaerobacter mathranii
KEGG pathway tmt04146
Organism: Thermoanaerobacter mathranii (Prokaryotes > Bacteria > Clostridia > Thermoanaerobacter)
The steps and any description are KEGG's general ones. This genome's genes are matched to them by orthology.
Class: Cellular Processes > Transport and catabolism

Peroxisomes are essential organelles that play a key role in redox signalling and lipid homeostasis. They contribute to many crucial metabolic processes such as fatty acid oxidation, biosynthesis of ether lipids and free radical detoxification. The biogenesis of peroxisomes starts with the early peroxins PEX3, PEX16 and PEX19 and proceeds via several steps. The import of membrane proteins into peroxisomes needs PEX19 for recognition, targeting and insertion via docking at PEX3. Matrix proteins in the cytosol are recognized by peroxisomal targeting signals (PTS) and transported to the docking complex at the peroxisomal membrane. Peroxisomes' deficiencies lead to severe and often fatal inherited peroxisomal disorders (PD). PDs are usually classified in two groups. The first group is disorders of peroxisome biogenesis which include Zellweger syndrome, and the second group is single peroxisomal enzyme deficiencies.

[Genes]
Tmath_1741: AMP-dependent synthetase and ligase [K01897; EC 6.2.1.3]
Tmath_0443: isocitrate dehydrogenase, NADP-dependent [K00031; EC 1.1.1.42]
Tmath_0836: Manganese/iron superoxide dismutase-like protein [K04564; EC 1.15.1.1]
